DTTP biosynthesis in Ketobacter alkanivorans

Class: Pyrimidine metabolism. Proteins placed by automatic annotation (unreviewed entries).

Member: thymidylate synthase (EC 2.1.1.45). Genes: thyA (Kalk_13655, A0A2K9LMN2)
  dUMP + (6R)-5,10-methylene-5,6,7,8-tetrahydrofolate = 7,8-dihydrofolate + dTMP [RHEA:12104]
